A KEGG organism pathway
Organism: Dietzia kunjamensis (Prokaryotes > Bacteria > Actinomycetota > Dietzia)
Projected from a reference pathway through KEGG orthologs, so not all of it need apply to this organism.

Reactions:
- L-Methionine => S-Adenosyl-L-methionine. Orthophosphate + Diphosphate + S-Adenosyl-L-methionine <=> ATP + L-Methionine + H2O (R00177, EC 2.5.1.6). Catalysed by S-adenosylmethionine synthetase: metK (NHB83_07920).
- cis-beta-D-Glucosyl-2-hydroxycinnamate => cis-2-Hydroxycinnamate. cis-beta-D-Glucosyl-2-hydroxycinnamate + H2O <=> cis-2-Hydroxycinnamate + D-Glucose (R04998, EC 3.2.1.21). Catalysed by beta-glucosidase: NHB83_10135.

Name of this pathway: Biosynthesis of various plant secondary metabolites - Dietzia kunjamensis
KEGG pathway dkn00999
Class: Metabolism > Biosynthesis of other secondary metabolites
